MapMan bin: RNA processing > organelle machinery > RNA modification > rRNA methylation
Species: Helianthus annuus
Database: MapMan bin assignment (PLAZA 5.0)
Identifier: 16.11.3.2
Parent bin: RNA processing > organelle machinery > RNA modification
Child terms with annotated genes: RNA processing > organelle machinery > RNA modification > rRNA methylation > rRNA methyltransferase (CMAL) (2)

RNA processing > organelle machinery > RNA modification > rRNA methylation > rRNA methyltransferase (CMAL) (2):
- HanXRQChr17g0538631
- HanXRQChr08g0214621
